Serine biosynthesis in Neobacillus drentensis JC05

Genome GCF_021560175.1 (Bacilli); 3 of 4 orthologous groups present.

- SerA, Phosphoglycerate dehydrogenase (COG0111; EC 1.1.1.95): L1999_RS03270 (WP_235742201.1, 399 aa), L1999_RS04330 (WP_235742451.1, 320 aa), L1999_RS06960 (WP_235742879.1, 310 aa)
  (2R)-3-phosphoglycerate + NAD(+) = 3-phosphooxypyruvate + NADH + H(+)
- SerC, Phosphoserine aminotransferase (COG1932; EC 2.6.1.52): L1999_RS18535 (WP_235739911.1, 365 aa)
  (1) O-phospho-L-serine + 2-oxoglutarate = 3-phosphooxypyruvate + L-glutamate. (2) 4-(phosphooxy)-L-threonine + 2-oxoglutarate = (R)-3-hydroxy-2-oxo-4-phosphooxybutanoate + L-glutamate
- GlyA, Glycine/serine hydroxymethyltransferase (COG0112; EC 2.1.2.1): L1999_RS17715 (WP_235739762.1, 416 aa), L1999_RS28555 (WP_235741599.1, 413 aa)
  (6R)-5,10-methylene-5,6,7,8-tetrahydrofolate + glycine + H2O = (6S)-5,6,7,8-tetrahydrofolate + L-serine
Not found in this genome: SerB (COG0560)
